MapMan bin: Protein modification > phosphorylation > TKL protein kinase superfamily > receptor-like protein kinase (RLCK-X)
Species: Oropetium thomaeum
Database: MapMan bin assignment (PLAZA 5.0)
Identifier: 18.4.1.40
Parent bin: Protein modification > phosphorylation > TKL protein kinase superfamily

Genes assigned to this bin (2):
- Ot_Chr1_gn31339
- Ot_Chr2_g15763
